# Chromatin organisation > nucleosome remodeling > ALC1 chromatin remodeling complex

Organism: Solanum lycopersicum
Source: MapMan bin assignment (PLAZA 5.0)

Chromatin organisation > nucleosome remodeling > ALC1 chromatin remodeling complex > ATPase component ALC1 (1):
Solyc01g090650.1

Identifier: 12.4.5
Parent bin: Chromatin organisation > nucleosome remodeling
Child terms with annotated genes: Chromatin organisation > nucleosome remodeling > ALC1 chromatin remodeling complex > ATPase component ALC1 (1)
